Organism: Botryotinia calthae. Proteins placed by automatic annotation (unreviewed entries).

Sub-pathway: S-methyl-5-thio-alpha-D-ribose 1-phosphate from S-methyl-5'-thioadenosine (phosphorylase route)
Step 1 of 1: S-methyl-5'-thioadenosine phosphorylase (EC 2.4.2.28). Genes: BOTCAL_0090g00250 (A0A4Y8D7B5)
  S-methyl-5'-thioadenosine + phosphate = 5-(methylsulfanyl)-alpha-D-ribose 1-phosphate + adenine [RHEA:11852]

Sub-pathway: L-methionine from S-methyl-5-thio-alpha-D-ribose 1-phosphate
Step 1 of 6: S-methyl-5-thioribose-1-phosphate isomerase (EC 5.3.1.23). Genes: MRI1 (BOTCAL_0346g00010, A0A4Y8CVB8)
  5-(methylsulfanyl)-alpha-D-ribose 1-phosphate = 5-(methylsulfanyl)-D-ribulose 1-phosphate [RHEA:19989]
Step 2 of 6: methylthioribulose 1-phosphate dehydratase (EC 4.2.1.109). Genes: MDE1 (BOTCAL_0016g00060, A0A4Y8DHL6)
  5-(methylsulfanyl)-D-ribulose 1-phosphate = 5-methylsulfanyl-2,3-dioxopentyl phosphate + H2O [RHEA:15549]
Step 3 of 6: acireductone synthase (EC 3.1.3.77). Genes: UTR4 (BOTCAL_0337g00020, A0A4Y8CTU8)
  5-methylsulfanyl-2,3-dioxopentyl phosphate + H2O = 1,2-dihydroxy-5-(methylsulfanyl)pent-1-en-3-one + phosphate [RHEA:21700]
Step 5 of 6: acireductone dioxygenase (Ni(2+)-requiring) (EC 1.13.11.53); acireductone dioxygenase (Fe(2+)-requiring) (EC 1.13.11.54). Genes: ADI1 (BOTCAL_0504g00060, A0A4Y8CLC6)
  1,2-dihydroxy-5-(methylsulfanyl)pent-1-en-3-one + O2 = 3-(methylsulfanyl)propanoate + CO + formate + 2 H(+) [RHEA:14161]
  1,2-dihydroxy-5-(methylsulfanyl)pent-1-en-3-one + O2 = 4-methylsulfanyl-2-oxobutanoate + formate + 2 H(+) [RHEA:24504]

Pathway: L-methionine biosynthesis via salvage pathway (amino-acid biosynthesis) in Botryotinia calthae.
